DTDP-L-rhamnose biosynthesis in Stakelama sediminis

Class: Carbohydrate biosynthesis. Proteins placed by automatic annotation (unreviewed entries).

Member: dTDP-4-dehydrorhamnose 3,5-epimerase (EC 5.1.3.13). Genes: FHR23_001627 (A0A840YYW2)
  dTDP-4-dehydro-6-deoxy-alpha-D-glucose = dTDP-4-dehydro-beta-L-rhamnose [RHEA:16969]
